A KEGG organism pathway
Organism: Xanthomonas citri subsp. citri 306 (Prokaryotes > Bacteria > other Gammaproteobacteria > Xanthomonas)
The steps and any description are KEGG's general ones. This genome's genes are matched to them by orthology.

## Reactions
- Propenoyl-CoA <=> 3-Hydroxypropionyl-CoA. 3-Hydroxypropionyl-CoA <=> Propenoyl-CoA + H2O (R03045, EC 4.2.1.17). Catalysed by 3-hydroxyacyl-CoA dehydrogenase / enoyl-CoA hydratase / 3-hydroxybutyryl-CoA epimerase: fadB (XAC1318).
- 3-Oxopropanoate => Acetyl-CoA. 3-Oxopropanoate + CoA + NAD+ <=> Acetyl-CoA + CO2 + NADH + H+ (R00705, EC 1.2.1.18, 1.2.1.27). Catalysed by malonate-semialdehyde dehydrogenase (acetylating) / methylmalonate-semialdehyde dehydrogenase: mmsA (XAC1312).
- 3-Oxopropanoate => Acetyl-CoA. 3-Oxopropanoate + CoA + NADP+ <=> Acetyl-CoA + CO2 + NADPH + H+ (R00706, EC 1.2.1.18). Catalysed by malonate-semialdehyde dehydrogenase (acetylating) / methylmalonate-semialdehyde dehydrogenase: mmsA.
- 3-Oxopropanoate <=> beta-Alanine. L-Alanine + 3-Oxopropanoate <=> Pyruvate + beta-Alanine (R00907, EC 2.6.1.18). Catalysed by beta-alanine--pyruvate transaminase: XAC2489.
- beta-Alanine => Pantothenate. ATP + (R)-Pantoate + beta-Alanine <=> AMP + Diphosphate + Pantothenate (R02473, EC 6.3.2.1). Catalysed by pantoate--beta-alanine ligase: panC (XAC1786).
- L-Aspartate => beta-Alanine. L-Aspartate <=> beta-Alanine + CO2 (R00489, EC 4.1.1.11). Catalysed by aspartate 1-decarboxylase: panD (XAC1787).
- 3-Aminopropanal => beta-Alanine. 3-Aminopropanal + NAD+ + H2O <=> beta-Alanine + NADH + H+ (R00904, EC 1.2.1.3). Catalysed by aldehyde dehydrogenase (NAD+): alkH (XAC4238), badH (XAC0882).
- 4-Aminobutyraldehyde => 4-Aminobutanoate. 4-Aminobutyraldehyde + NAD+ + H2O <=> 4-Aminobutanoate + NADH + H+ (R02549, EC 1.2.1.3). Catalysed by aldehyde dehydrogenase (NAD+): alkH, badH.

## Compounds on the reference map, across all species
Acetyl-CoA; L-Aspartate; Malonyl-CoA; beta-Alanine; Propanoyl-CoA; Uracil; L-Histidine; 3-Oxopropanoate; Spermidine; 4-Aminobutanoate; Malonate; Carnosine; 5,6-Dihydrouracil; 4-Aminobutyraldehyde; Spermine; Propynoate; Pantothenate; Propenoyl-CoA; 1,3-Diaminopropane; 3-Hydroxypropanoate; N-Acetyl-beta-alanine; beta-Alanyl-N(pi)-methyl-L-histidine; beta-Alanyl-CoA; 3-Ureidopropionate; D-4'-Phosphopantothenate; Quinolinate; beta-Alanyl-L-arginine; beta-Alanyl-L-lysine; 3-Aminopropanal; 3-Hydroxypropionyl-CoA; beta-Nitropropanoate; 3-Aminopropiononitrile

The pathway described above: beta-Alanine metabolism - Xanthomonas citri subsp. citri 306
KEGG pathway xac00410
Class: Metabolism > Metabolism of other amino acids

## Related pathways
- Fatty acid biosynthesis; Pyrimidine metabolism; Alanine, aspartate and glutamate metabolism; Arginine and proline metabolism; Cyanoamino acid metabolism; Propanoate metabolism; Pantothenate and CoA biosynthesis
